Organism: Oryza sativa Kitaake
Source: MapMan bin assignment (PLAZA 5.0)

Genes assigned to this bin (1):
- OsKitaake01g000700

MapMan bin: Lipid metabolism > lipid degradation > sphingolipid degradation > sphingosine-1-phosphate lyase
Identifier: 5.7.5.4
Parent bin: Lipid metabolism > lipid degradation > sphingolipid degradation
